Organism: Jeotgalibaca dankookensis. Proteins placed by automatic annotation (unreviewed entries).

Sub-pathway: sn-glycerol 3-phosphate from glycerol
Step 1 of 1: glycerol kinase (EC 2.7.1.30). Genes: glpK_1 (BW727_101387, A0A1S6IQE5)
  glycerol + ATP = sn-glycerol 3-phosphate + ADP + H(+) [RHEA:21644]

Pathway: glycerol degradation via glycerol kinase pathway (polyol metabolism) in Jeotgalibaca dankookensis.
